Cation-coupled Chloride cotransporters

Organism: Bos taurus
Source: Reactome R-BTA-426117; GO: chloride transmembrane transport (GO:1902476)

Inferred computationally, by protein orthology, from the curated human pathway; names of forms and residue numbers follow that pathway's proteins.

References, PMID: 15788703, 12739168

Part of: SLC-mediated transport of inorganic anions

Steps (the source gives no order):

1. Na+/Cl- cotransport
Inputs: Na+ [extracellular region] + Cl- [extracellular region]
Outputs: Na+ [cytosol] + Cl- [cytosol]
Catalyst: SLC12A3 [plasma membrane], sodium:chloride symporter activity
References, PMID: 8812482, 8528245

2. Na+, K+/2Cl- cotransport
Inputs: K+ [extracellular region] + Na+ [extracellular region] + 2 Cl- [extracellular region]
Outputs: Na+ [cytosol] + 2 Cl- [cytosol] + K+ [cytosol]
Catalyst: SLC12A1,2 [plasma membrane], sodium:potassium:chloride symporter activity
Where:
  SLC12A1,2 = any of SLC12A1, SLC12A2
References, PMID: 7629105, 8640224

3. K+/Cl- cotransport
Inputs: Cl- [cytosol] + K+ [cytosol]
Outputs: K+ [extracellular region] + Cl- [extracellular region]
Catalyst: SLC12A4,5,6,7 [plasma membrane], potassium:chloride symporter activity
Where:
  SLC12A4,5,6,7 = any of SLC12A4, A0A3S5ZPL9, SLC12A6, SLC12A7
References, PMID: 10600773, 10347194, 8663127, 12106695, 12368912

4. SLC12A3 binds SLC12A3 inhibitors
Inputs: SLC12A3 [plasma membrane] + SLC12A3 inhibitors [extracellular region]
Outputs: SLC12A3:SLC12A3 inhibitors [plasma membrane]
Where:
  SLC12A3 inhibitors = any of chlorothiazide, hydrochlorothiazide, metolazone, bendroflumethiazide, benzthiazide, polythiazide, trichlormethiazide, quinethazone
  chlorothiazide = chlorothiazide [Guide to Pharmacology:4835]
  hydrochlorothiazide = hydrochlorothiazide [Guide to Pharmacology:4836]
  metolazone = metolazone [Guide to Pharmacology:4838]
  bendroflumethiazide = bendroflumethiazide [Guide to Pharmacology:7122]
  benzthiazide = benzthiazide [Guide to Pharmacology:7125]
  polythiazide = polythiazide [Guide to Pharmacology:7274]
  trichlormethiazide = trichlormethiazide [Guide to Pharmacology:7314]
  quinethazone = quinethazone [Guide to Pharmacology:7289]
  SLC12A3:SLC12A3 inhibitors = complex of SLC12A3, SLC12A3 inhibitors
References, PMID: 13785791, 29667175, 20528637

Participating genes (7): A0A3S5ZPL9, SLC12A1, SLC12A2, SLC12A3, SLC12A4, SLC12A6, SLC12A7